Organism: Sagittarius serpentarius. Proteins placed by automatic annotation (unreviewed entries).

Member: tRNA 4-demethylwyosine synthase (AdoMet-dependent) (EC 4.1.3.44). Genes: Tyw1 (SAGSER_R03427, A0A7L2HS69)
  N(1)-methylguanosine(37) in tRNA(Phe) + pyruvate + S-adenosyl-L-methionine = 4-demethylwyosine(37) in tRNA(Phe) + 5'-deoxyadenosine + L-methionine + CO2 + H2O [RHEA:36347]
Member: tRNA(Phe) 7-[(3-amino-3-carboxypropyl)-4-demethylwyosine(37)-N(4)]-methyltransferase (EC 2.1.1.282). Genes: Tyw3 (SAGSER_R03304, A0A7L2HJ36)
  4-demethyl-7-[(3S)-3-amino-3-carboxypropyl]wyosine(37) in tRNA(Phe) + S-adenosyl-L-methionine = 7-[(3S)-3-amino-3-carboxypropyl]wyosine(37) in tRNA(Phe) + S-adenosyl-L-homocysteine + H(+) [RHEA:36635]
Member: tRNA(Phe) [7-(3-amino-3-carboxypropyl)wyosine(37)-O]-methyltransferase (EC 2.1.1.290); tRNA(Phe) {7-[3-amino-3-(methoxycarbonyl)propyl]wyosine(37)-N}-methoxycarbonyltransferase (EC 2.3.1.231). Genes: Lcmt2 (SAGSER_R01327, A0A7L2H753)
  7-[(3S)-3-amino-3-carboxypropyl]wyosine(37) in tRNA(Phe) + S-adenosyl-L-methionine = 7-[(3S)-(3-amino-3-methoxycarbonyl)propyl]wyosine(37) in tRNA(Phe) + S-adenosyl-L-homocysteine [RHEA:36903]
  7-[(3S)-(3-amino-3-methoxycarbonyl)propyl]wyosine(37) in tRNA(Phe) + S-adenosyl-L-methionine + CO2 = wybutosine(37) in tRNA(Phe) + S-adenosyl-L-homocysteine + 2 H(+) [RHEA:37119]

Pathway: wybutosine-tRNA(Phe) biosynthesis (trna modification) in Sagittarius serpentarius.
